UDP-alpha-D-xylose biosynthesis in Leeuwenhoekiella polynyae

Class: Nucleotide-sugar biosynthesis. Proteins placed by automatic annotation (unreviewed entries).

Other members. Genes: DSM02_3452 (A0A4Q0NW38)
